Zymosterol biosynthesis in Lates calcarifer

Class: Steroid biosynthesis. Proteins placed by automatic annotation (unreviewed entries).

Sub-pathway: zymosterol from lanosterol
Step 5 of 6: 3beta-hydroxysteroid 3-dehydrogenase (EC 1.1.1.270); 3beta-(or 20alpha)-hydroxysteroid dehydrogenase (EC 1.1.1.210); 17beta-estradiol 17-dehydrogenase (EC 1.1.1.62). Genes: HSD17B7 (A0A4W6FNC5)
  a 3beta-hydroxysteroid + NADP(+) = a 3-oxosteroid + NADPH + H(+) [RHEA:34787]
  3-dehydro-4alpha-methylzymosterol + NADPH + H(+) = 4alpha-methylzymosterol + NADP(+) [RHEA:36379]
  5alpha-androstane-3beta,17beta-diol + NADP(+) = 17beta-hydroxy-5alpha-androstan-3-one + NADPH + H(+) [RHEA:16297]
  5alpha-cholest-8-en-3-one + NADPH + H(+) = 5alpha-cholest-8-en-3beta-ol + NADP(+) [RHEA:46852]
  17beta-estradiol + NADP(+) = estrone + NADPH + H(+) [RHEA:24616]
  4alpha-methyl-5alpha-cholest-7-en-3beta-ol + NADP(+) = 4alpha-methyl-5alpha-cholest-7-en-3-one + NADPH + H(+) [RHEA:18409]
  4alpha-methyl-5alpha-cholest-8-en-3-one + NADPH + H(+) = 4alpha-methyl-5alpha-cholest-8-en-3beta-ol + NADP(+) [RHEA:46832]
  zymosterone + NADPH + H(+) = zymosterol + NADP(+) [RHEA:33459]
Step 5 of 6: 3beta-hydroxysteroid 3-dehydrogenase (EC 1.1.1.270); 17beta-estradiol 17-dehydrogenase (EC 1.1.1.62); 3beta-(or 20alpha)-hydroxysteroid dehydrogenase (EC 1.1.1.210). Genes: HSD17B7 (A0A4W6FNB7)
  a 3beta-hydroxysteroid + NADP(+) = a 3-oxosteroid + NADPH + H(+) [RHEA:34787]
  3-dehydro-4alpha-methylzymosterol + NADPH + H(+) = 4alpha-methylzymosterol + NADP(+) [RHEA:36379]
  4alpha-methyl-5alpha-cholest-7-en-3beta-ol + NADP(+) = 4alpha-methyl-5alpha-cholest-7-en-3-one + NADPH + H(+) [RHEA:18409]
  5alpha-cholest-8-en-3-one + NADPH + H(+) = 5alpha-cholest-8-en-3beta-ol + NADP(+) [RHEA:46852]
  17beta-estradiol + NADP(+) = estrone + NADPH + H(+) [RHEA:24616]
  4alpha-methyl-5alpha-cholest-8-en-3-one + NADPH + H(+) = 4alpha-methyl-5alpha-cholest-8-en-3beta-ol + NADP(+) [RHEA:46832]
  5alpha-androstane-3beta,17beta-diol + NADP(+) = 17beta-hydroxy-5alpha-androstan-3-one + NADPH + H(+) [RHEA:16297]
  zymosterone + NADPH + H(+) = zymosterol + NADP(+) [RHEA:33459]
